MapMan bin: Photosynthesis > photophosphorylation > photosystem II > assembly > chaperone-like assembly factor (SCO2/CYO1)
Species: Lotus japonicus
Database: MapMan bin assignment (PLAZA 5.0)
Identifier: 1.1.1.3.16
Parent bin: Photosynthesis > photophosphorylation > photosystem II > assembly

Genes assigned to this bin (1):
- Lj4g0019449
